cell > cell death > plants
Physcomitrium patens, MapMan bin assignment (MapMan 3, cosmoss V1.6)

Identifier: 31.5.1
Parent bin: cell > cell death

Genes assigned to this bin (3):
- Pp1s111_8V6.1
- Pp1s312_10V6.1
- Pp1s312_10V6.2
